A KEGG organism pathway
Organism: Methylophaga marina (Prokaryotes > Bacteria > other Gammaproteobacteria > Methylophaga)
Projected from a reference pathway through KEGG orthologs, so not all of it need apply to this organism.

Reaction sequence 1
Step 1: L-Aspartate => 4-Phospho-L-aspartate. ATP + L-Aspartate <=> ADP + 4-Phospho-L-aspartate (R00480, EC 2.7.2.4). Catalysed by aspartate kinase: GCM100_03060, GCM100_04750.
Step 2: 4-Phospho-L-aspartate => L-Aspartate 4-semialdehyde. L-Aspartate 4-semialdehyde + Orthophosphate + NADP+ <=> 4-Phospho-L-aspartate + NADPH + H+ (R02291, EC 1.2.1.11). Catalysed by aspartate-semialdehyde dehydrogenase: asd (GCM100_03700).
Step 3: L-Aspartate 4-semialdehyde => (2S,4S)-4-Hydroxy-2,3,4,5-tetrahydrodipicolinate. L-Aspartate 4-semialdehyde + Pyruvate <=> (2S,4S)-4-Hydroxy-2,3,4,5-tetrahydrodipicolinate + H2O (R10147, EC 4.3.3.7). Catalysed by 4-hydroxy-tetrahydrodipicolinate synthase: dapA_1 (GCM100_00250), dapA_2 (GCM100_31310).
Step 4: (2S,4S)-4-Hydroxy-2,3,4,5-tetrahydrodipicolinate => 2,3,4,5-Tetrahydrodipicolinate. 2,3,4,5-Tetrahydrodipicolinate + NAD+ + H2O <=> (2S,4S)-4-Hydroxy-2,3,4,5-tetrahydrodipicolinate + NADH + H+ (R04198, EC 1.17.1.8). Catalysed by 4-hydroxy-tetrahydrodipicolinate reductase: dapB (GCM100_12650). Alternatively: 2,3,4,5-Tetrahydrodipicolinate + NADP+ + H2O <=> (2S,4S)-4-Hydroxy-2,3,4,5-tetrahydrodipicolinate + NADPH + H+ (R04199, EC 1.17.1.8). Catalysed by 4-hydroxy-tetrahydrodipicolinate reductase: dapB.
Step 5: 2,3,4,5-Tetrahydrodipicolinate => N-Succinyl-2-L-amino-6-oxoheptanedioate. Succinyl-CoA + 2,3,4,5-Tetrahydrodipicolinate + H2O <=> CoA + N-Succinyl-2-L-amino-6-oxoheptanedioate (R04365, EC 2.3.1.117). Catalysed by 2,3,4,5-tetrahydropyridine-2,6-dicarboxylate N-succinyltransferase: dapD (GCM100_07860).
Step 6: N-Succinyl-2-L-amino-6-oxoheptanedioate <=> N-Succinyl-LL-2,6-diaminoheptanedioate. N-Succinyl-LL-2,6-diaminoheptanedioate + 2-Oxoglutarate <=> N-Succinyl-2-L-amino-6-oxoheptanedioate + L-Glutamate (R04475, EC 2.6.1.17). Catalysed by acetylornithine/N-succinyldiaminopimelate aminotransferase: argD1_1 (GCM100_00110), argD1_2 (GCM100_31170); N-succinyldiaminopimelate aminotransferase: GCM100_07850.
Step 7: N-Succinyl-LL-2,6-diaminoheptanedioate => LL-2,6-Diaminoheptanedioate. N-Succinyl-LL-2,6-diaminoheptanedioate + H2O <=> Succinate + LL-2,6-Diaminoheptanedioate (R02734, EC 3.5.1.18). Catalysed by succinyl-diaminopimelate desuccinylase: dapE (GCM100_07890).
Step 8: LL-2,6-Diaminoheptanedioate <=> meso-2,6-Diaminoheptanedioate (R02735, EC 5.1.1.7). Catalysed by diaminopimelate epimerase: dapF (GCM100_11720).
Step 9: meso-2,6-Diaminoheptanedioate => L-Lysine. meso-2,6-Diaminoheptanedioate <=> L-Lysine + CO2 (R00451, EC 4.1.1.20). Catalysed by diaminopimelate decarboxylase: GCM100_11730.

Further reactions
- meso-2,6-Diaminoheptanedioate => UDP-N-acetylmuramoyl-L-alanyl-gamma-D-glutamyl-meso-2,6-diaminopimelate. ATP + UDP-N-acetylmuramoyl-L-alanyl-D-glutamate + meso-2,6-Diaminoheptanedioate <=> ADP + Orthophosphate + UDP-N-acetylmuramoyl-L-alanyl-gamma-D-glutamyl-meso-2,6-diaminopimelate (R02788, EC 6.3.2.13). Catalysed by UDP-N-acetylmuramoyl-L-alanyl-D-glutamate--2,6-diaminopimelate ligase: murE (GCM100_09340).
- UDP-N-acetylmuramoyl-L-alanyl-gamma-D-glutamyl-meso-2,6-diaminopimelate => UDP-N-acetylmuramoyl-L-alanyl-D-glutamyl-6-carboxy-L-lysyl-D-alanyl-D-alanine. ATP + UDP-N-acetylmuramoyl-L-alanyl-gamma-D-glutamyl-meso-2,6-diaminopimelate + D-Alanyl-D-alanine <=> ADP + Orthophosphate + UDP-N-acetylmuramoyl-L-alanyl-D-glutamyl-6-carboxy-L-lysyl-D-alanyl-D-alanine (R04617, EC 6.3.2.10). Catalysed by UDP-N-acetylmuramoyl-tripeptide--D-alanyl-D-alanine ligase: murF (GCM100_09330).
- L-Homoserine <=> L-Aspartate 4-semialdehyde. L-Homoserine + NAD+ <=> L-Aspartate 4-semialdehyde + NADH + H+ (R01773, EC 1.1.1.3). Catalysed by homoserine dehydrogenase: hom (GCM100_21630).
- L-Homoserine <=> L-Aspartate 4-semialdehyde. L-Homoserine + NADP+ <=> L-Aspartate 4-semialdehyde + NADPH + H+ (R01775, EC 1.1.1.3). Catalysed by homoserine dehydrogenase: hom.

This pathway is Lysine biosynthesis - Methylophaga marina.
KEGG pathway mmaf00300
Class: Metabolism > Amino acid metabolism

Modules complete in this genome
- Lysine biosynthesis, succinyl-DAP pathway, aspartate => lysine (M00016)
